Pathway: Glycerolipid metabolism - Paraburkholderia aromaticivorans
KEGG pathway parb00561
Organism: Paraburkholderia aromaticivorans (Prokaryotes > Bacteria > Betaproteobacteria > Paraburkholderia)
Derived from the reference map by orthology, which does not show that the pathway is active here.
Class: Metabolism > Lipid metabolism

Reactions:
- 1-Acyl-sn-glycerol 3-phosphate => Phosphatidate. Phosphatidate + CoA <=> 1-Acyl-sn-glycerol 3-phosphate + Acyl-CoA (R02241, EC 2.3.1.51). Catalysed by 1-acyl-sn-glycerol-3-phosphate acyltransferase: CJU94_02840, CJU94_01870, CJU94_23905.
- 1-Acylglycerol => Glycerol. 1-Acylglycerol + H2O <=> Glycerol + Fatty acid (R01351, EC 3.1.1.23). Catalysed by acylglycerol lipase: CJU94_09990.
- Glycerol => sn-Glycerol 3-phosphate. ATP + Glycerol <=> ADP + sn-Glycerol 3-phosphate (R00847, EC 2.7.1.30). Catalysed by glycerol kinase: glpK (CJU94_08355).
- Acyl phosphate + sn-Glycerol 3-phosphate => 1-Acyl-sn-glycerol 3-phosphate. Acyl phosphate + sn-Glycerol 3-phosphate <=> 1-Acyl-sn-glycerol 3-phosphate + Orthophosphate (R12241, EC 2.3.1.275). Catalysed by acyl phosphate:glycerol-3-phosphate acyltransferase: CJU94_08900.
- 1,2-Diacyl-sn-glycerol => Phosphatidate. ATP + 1,2-Diacyl-sn-glycerol <=> ADP + Phosphatidate (R02240, EC 2.7.1.107). Catalysed by diacylglycerol kinase (ATP): CJU94_18655.
- 1,2-Diacyl-sn-glycerol => 1,2-Diacyl-3-alpha-D-glucosyl-sn-glycerol. UDP-glucose + 1,2-Diacyl-sn-glycerol <=> UDP + 1,2-Diacyl-3-alpha-D-glucosyl-sn-glycerol (R10850, EC 2.4.1.337). Catalysed by 1,2-diacylglycerol 3-alpha-glucosyltransferase/glucuronosyltransferase: CJU94_18650.
- Glycerone => Glycerone phosphate. Phosphoenolpyruvate + Glycerone <=> Pyruvate + Glycerone phosphate (R01012, EC 2.7.1.121). Catalysed by phosphoenolpyruvate---glycerone phosphotransferase subunit DhaK: CJU94_17590; phosphoenolpyruvate---glycerone phosphotransferase subunit DhaL: dhaL (CJU94_17595).
- D-Glyceraldehyde <=> D-Glycerate. D-Glyceraldehyde + NAD+ + H2O <=> D-Glycerate + NADH + H+ (R01752, EC 1.2.1.3). Catalysed by aldehyde dehydrogenase (NAD+): CJU94_27445, CJU94_31770, CJU94_29890, CJU94_22200, CJU94_32020, CJU94_00800, CJU94_32300, CJU94_17490, CJU94_13770.
- D-Glycerate => 2-Phospho-D-glycerate. D-Glycerate + ATP <=> 2-Phospho-D-glycerate + ADP (R08572, EC 2.7.1.165). Catalysed by glycerate 2-kinase: CJU94_15485; glycerate 2-kinase: CJU94_11960.
- Glycerol <=> D-Glyceraldehyde. Glycerol + NADP+ <=> D-Glyceraldehyde + NADPH + H+ (R01041, EC 1.1.1.2). Catalysed by alcohol dehydrogenase (NADP+): CJU94_20950.
- Acyl-[acyl-carrier protein] => Acyl phosphate. Acyl-[acyl-carrier protein] + Orthophosphate <=> Acyl phosphate + Acyl-carrier protein (R12240, EC 2.3.1.274). Catalysed by phosphate acyltransferase: CJU94_10375.
